Organism: Thermocrinis minervae. Proteins placed by automatic annotation (unreviewed entries).

Sub-pathway: L-homocysteine from S-adenosyl-L-homocysteine
Step 1 of 1: adenosylhomocysteinase (EC 3.13.2.1). Genes: ahcY (SAMN05444391_0762, A0A1M6RTH2)
  S-adenosyl-L-homocysteine + H2O = L-homocysteine + adenosine [RHEA:21708]

Pathway: L-homocysteine biosynthesis (amino-acid biosynthesis) in Thermocrinis minervae.
